Biotin metabolism - Methylocella tundrae
KEGG pathway mtun00780
Organism: Methylocella tundrae (Prokaryotes > Bacteria > Alphaproteobacteria > Methylocella)
Projected from a reference pathway through KEGG orthologs, so not all of it need apply to this organism.
Class: Metabolism > Metabolism of cofactors and vitamins

Biotin biosynthesis, pimeloyl-ACP/CoA => biotin (module M00123, complete in this genome)
Step 1: Pimeloyl-[acyl-carrier protein] => 8-Amino-7-oxononanoate. Pimeloyl-[acyl-carrier protein] + L-Alanine <=> 8-Amino-7-oxononanoate + Acyl-carrier protein + CO2 (R10124, EC 2.3.1.47). Catalysed by 8-amino-7-oxononanoate synthase: MTUNDRAET4_1242, MTUNDRAET4_2043, MTUNDRAET4_3994.
Step 2: New starting compound: Pimeloyl-CoA => 8-Amino-7-oxononanoate. Pimeloyl-CoA + L-Alanine <=> 8-Amino-7-oxononanoate + CoA + CO2 (R03210, EC 2.3.1.47). Catalysed by 8-amino-7-oxononanoate synthase: MTUNDRAET4_1242, MTUNDRAET4_2043, MTUNDRAET4_3994.
Step 3: 8-Amino-7-oxononanoate => 7,8-Diaminononanoate. S-Adenosyl-L-methionine + 8-Amino-7-oxononanoate <=> S-Adenosyl-4-methylthio-2-oxobutanoate + 7,8-Diaminononanoate (R03231, EC 2.6.1.62). Catalysed by adenosylmethionine---8-amino-7-oxononanoate aminotransferase: bioA (MTUNDRAET4_2042).
Step 4: 7,8-Diaminononanoate => Dethiobiotin. ATP + 7,8-Diaminononanoate + CO2 <=> ADP + Orthophosphate + Dethiobiotin (R03182, EC 6.3.3.3). Catalysed by dethiobiotin synthetase: bioD (MTUNDRAET4_2044).
Step 5: Dethiobiotin => Biotin. Dethiobiotin + Sulfur donor + 2 S-Adenosyl-L-methionine + 2 e- + 2 H+ <=> Biotin + 2 L-Methionine + 2 5'-Deoxyadenosine (R01078, EC 2.8.1.6). Catalysed by biotin synthase: bioB (MTUNDRAET4_0204).

Pimeloyl-ACP biosynthesis, BioC-BioH pathway, malonyl-ACP => pimeloyl-ACP (module M00572, partly present)
Step 1: Malonyl-[acyl-carrier protein] => Malonyl-[acp] methyl ester. Reaction R09543. No gene is listed for this step.
Step 2: Malonyl-[acp] methyl ester => 3-Ketoglutaryl-[acp] methyl ester. Malonyl-[acp] methyl ester + Malonyl-[acyl-carrier protein] <=> 3-Ketoglutaryl-[acp] methyl ester + CO2 + Acyl-carrier protein (R10115, EC 2.3.1.179, 2.3.1.41). Catalysed by 3-oxoacyl-[acyl-carrier-protein] synthase I: fabB (MTUNDRAET4_3875); 3-oxoacyl-[acyl-carrier-protein] synthase II: fabF (MTUNDRAET4_0327).
Step 3: 3-Ketoglutaryl-[acp] methyl ester => 3-Hydroxyglutaryl-[acp] methyl ester. 3-Ketoglutaryl-[acp] methyl ester + NADPH + H+ <=> 3-Hydroxyglutaryl-[acp] methyl ester + NADP+ (R10116, EC 1.1.1.100). Catalysed by 3-oxoacyl-[acyl-carrier protein] reductase: MTUNDRAET4_0072, fabG (MTUNDRAET4_0324).
Step 4: 3-Hydroxyglutaryl-[acp] methyl ester => Enoylglutaryl-[acp] methyl ester. 3-Hydroxyglutaryl-[acp] methyl ester <=> Enoylglutaryl-[acp] methyl ester + H2O (R10117, EC 4.2.1.59). Catalysed by 3-hydroxyacyl-[acyl-carrier-protein] dehydratase: fabZ (MTUNDRAET4_0384).
Step 5: Enoylglutaryl-[acp] methyl ester => Glutaryl-[acp] methyl ester. Enoylglutaryl-[acp] methyl ester + NADPH + H+ <=> Glutaryl-[acp] methyl ester + NADP+ (R10118, EC 1.3.1.10). Catalysed by enoyl-[acyl-carrier protein] reductase I: fabI (MTUNDRAET4_1409), fabI (MTUNDRAET4_3876).
Step 6: Glutaryl-[acp] methyl ester => 3-Ketopimeloyl-[acp] methyl ester. Glutaryl-[acp] methyl ester + Malonyl-[acyl-carrier protein] <=> 3-Ketopimeloyl-[acp] methyl ester + CO2 + Acyl-carrier protein (R10119, EC 2.3.1.179, 2.3.1.41). Catalysed by 3-oxoacyl-[acyl-carrier-protein] synthase I: fabB; 3-oxoacyl-[acyl-carrier-protein] synthase II: fabF.
Step 7: 3-Ketopimeloyl-[acp] methyl ester => 3-Hydroxypimeloyl-[acp] methyl ester. 3-Ketopimeloyl-[acp] methyl ester + NADPH + H+ <=> 3-Hydroxypimeloyl-[acp] methyl ester + NADP+ (R10120, EC 1.1.1.100). Catalysed by 3-oxoacyl-[acyl-carrier protein] reductase: MTUNDRAET4_0072, fabG.
Step 8: 3-Hydroxypimeloyl-[acp] methyl ester => Enoylpimeloyl-[acp] methyl ester. 3-Hydroxypimeloyl-[acp] methyl ester <=> Enoylpimeloyl-[acp] methyl ester + H2O (R10121, EC 4.2.1.59). Catalysed by 3-hydroxyacyl-[acyl-carrier-protein] dehydratase: fabZ.
Step 9: Enoylpimeloyl-[acp] methyl ester => Pimeloyl-[acyl-carrier protein] methyl ester. Enoylpimeloyl-[acp] methyl ester + NADPH + H+ <=> Pimeloyl-[acyl-carrier protein] methyl ester + NADP+ (R10122, EC 1.3.1.10). Catalysed by enoyl-[acyl-carrier protein] reductase I: fabI.
Step 10: Pimeloyl-[acyl-carrier protein] methyl ester => Pimeloyl-[acyl-carrier protein]. Reaction R09725. No gene is listed for this step.

Further reactions
* 8-Amino-7-(carboxyamino)nonanoate => Dethiobiotin. 8-Amino-7-(carboxyamino)nonanoate + ATP <=> Dethiobiotin + ADP + Orthophosphate (R12934, EC 6.3.3.3). Catalysed by dethiobiotin synthetase: bioD.
* Biotin => Biotinyl-5'-AMP. ATP + Biotin <=> Diphosphate + Biotinyl-5'-AMP (R01074, EC 6.3.4.15). Catalysed by BirA family transcriptional regulator, biotin operon repressor / biotin---[acetyl-CoA-carboxylase] ligase: MTUNDRAET4_2451.
* Biotinyl-5'-AMP => Holo-[carboxylase]. Biotinyl-5'-AMP + Apo-[carboxylase] <=> AMP + Holo-[carboxylase] (R05145, EC 6.3.4.15). Catalysed by BirA family transcriptional regulator, biotin operon repressor / biotin---[acetyl-CoA-carboxylase] ligase: MTUNDRAET4_2451.

Modules complete in this genome
* Biotin biosynthesis, pimeloyl-ACP/CoA => biotin (M00123)
